Phenylalanine, tyrosine and tryptophan biosynthesis - Crotalus tigris (Tiger rattlesnake)
KEGG pathway ctig00400
Organism: Crotalus tigris (Tiger rattlesnake) (Eukaryotes > Animals > Reptiles > Squamata)
Genes are placed on KEGG's reference pathway by orthology. The organism may not use every step.
Class: Metabolism > Amino acid metabolism

Reactions:
  Phenylpyruvate <=> L-Phenylalanine. L-Phenylalanine + 2-Oxoglutarate <=> Phenylpyruvate + L-Glutamate (R00694, EC 2.6.1.1, 2.6.1.5). Catalysed by tyrosine aminotransferase: TAT (120302520); aspartate aminotransferase, cytoplasmic: GOT1L1 (120303433), GOT1 (120314182); aspartate aminotransferase, mitochondrial: GOT2 (120312629).
  3-(4-Hydroxyphenyl)pyruvate <=> L-Tyrosine. L-Tyrosine + 2-Oxoglutarate <=> 3-(4-Hydroxyphenyl)pyruvate + L-Glutamate (R00734, EC 2.6.1.1, 2.6.1.5). Catalysed by tyrosine aminotransferase: TAT; aspartate aminotransferase, cytoplasmic: GOT1L1, GOT1; aspartate aminotransferase, mitochondrial: GOT2.
  L-Phenylalanine => Phenylpyruvate. L-Phenylalanine + H2O + Oxygen <=> Phenylpyruvate + Ammonia + Hydrogen peroxide (R00689, EC 1.4.3.2). Catalysed by L-amino-acid oxidase: 120315924, 120315945, 120315946, 120315948.
  L-Phenylalanine => L-Tyrosine. Tetrahydrobiopterin + L-Phenylalanine + Oxygen <=> Dihydrobiopterin + L-Tyrosine + H2O (R01795, EC 1.14.16.1). Catalysed by phenylalanine-4-hydroxylase: PAH (120305868).
  L-Tyrosine => 3-(4-Hydroxyphenyl)pyruvate. L-Tyrosine + H2O + Oxygen <=> 3-(4-Hydroxyphenyl)pyruvate + Ammonia + Hydrogen peroxide (R00729, EC 1.4.3.2). Catalysed by L-amino-acid oxidase: 120315924, 120315945, 120315946, 120315948.
